EMBL GEMs Acholeplasma palmae J233: Nucleotide Metabolism
Organism: Acholeplasma palmae J233
3 reactions and 3 genes.
The model file names no subsystems; reactions are grouped by the subsystem or pathway that their identifiers have in BiGG, VMH, KEGG or MetaCyc, so a group may be only a fragment of its pathway.

1. Adenylate kinase (Inorganic triphosphate) (ADK2), EC 2.7.4.3
   AMP + Inorganic triphosphate ⇌ ADP + Diphosphate  (cytosol)
   Genes: WP_030003789.1

2. CTP synthase  NH3 (CTPS1), EC 6.3.4.2
   ATP + Ammonium + UTP → ADP + CTP + 2 H+ + Phosphate  (cytosol)
   Genes: WP_030003864.1

3. 5-Methylcytosine aminohydrolase (MCSNAH), EC 3.5.4.1
   H+ + H2O + 5-Methylcytosine ⇌ Ammonium + Thymine  (cytosol)
   Genes: WP_030003824.1

Genes: WP_030003789.1, WP_030003864.1, WP_030003824.1